D-myo-inositol (1,4,5)-trisphosphate degradation

Organism: Triticum urartu
Source: WheataCyc enzyme list, placed on PMN pathways by enzyme name (computationally predicted pathway/genome database)

Reactions in order:
1. H2O + D-myo-inositol (1,4,5)-trisphosphate => D-myo-inositol (1,4)-bisphosphate + phosphate (EC 3.1.3.56; 3.1.3.56-RXN)
   enzyme: Ins(1,4,5)P3 5-phosphatase, encoded by TuG1812G0500003137.01, TuG1812G0700002708.01, TuG1812G0400002599.01, TuG1812U0000233400.01, TuG1812G0600002778.01, TuG1812G0100000563.01
2. D-myo-inositol (1,4)-bisphosphate + H2O => phosphate + 1D-myo-inositol 4-monophosphate (EC 3.1.3.57; 3.1.3.57-RXN)
   enzyme: inositol 1,4-bisphosphate 1-phosphatase, encoded by TuG1812G0600002551.01, TuG1812G0200002269.01
3. 1D-myo-inositol 4-monophosphate + H2O => myo-inositol + phosphate (EC 3.1.3.25; RXN-10952)
   no enzyme is linked to this step in the database

Genes (8): TuG1812G0500003137.01, TuG1812G0700002708.01, TuG1812G0400002599.01, TuG1812U0000233400.01, TuG1812G0600002778.01, TuG1812G0100000563.01, TuG1812G0600002551.01, TuG1812G0200002269.01

Identifier: PWY-6363
Pathway class: Cyclitol Degradation
Linked pathways: myo-inositol -> 3-phosphoinositide biosynthesis -> D-myo-inositol (1,4,5)-trisphosphate biosynthesis; D-myo-inositol (1,4,5)-trisphosphate -> D-myo-inositol (1,4,5)-trisphosphate biosynthesis
Evidence in the reference record: computational

Summary (from the reference record of this pathway):
Summary from MetaCyc: D-myo-inositol (1,4,5)-trisphosphate is a secondary messenger molecule used in signal transduction and lipid signaling in eukaryotic cells. It mediates the biological response of a large number of hormones and neurotransmitters in target cells by regulating calcium release from intracellular stores. D-myo-inositol (1,4,5)-trisphosphate is synthesized by hydrolysis of phosphatidylinositol 4,5-bisphosphate (PIP2), a phospholipid that is located in the plasma membrane, by the action of phospholipase C, as described in D-myo-inositol (1,4,5)-trisphosphate biosynthesis. Once formed, the levels of D-myo-inositol (1,4,5)-trisphosphate are tightly regulated by two mechanisms. In the first mechanism, which is described in this pathway, the compound is dephosphorylated in three successive steps, via D-myo-inositol (1,4)-bisphosphate and 1D-myo-inositol 4-monophosphate [PMID 6285891, 6095097], providing myo-inositol that can be recycled to the plasma membrane as posphatidylinositol. In the second mechanism, D-myo-inositol (1,4,5)-trisphosphate is phosphorylated further to generate additional phosphoinositol compounds, many of which play key roles in various cellular processes (see D-myo-inositol (1,3,4)-trisphosphate biosynthesis).
